Folate polyglutamylation II

Organism: Brassica rapa
Source: Plant Reactome R-BRA-1119484; GO: tetrahydrofolylpolyglutamate biosynthetic process (GO:0046901)

Inferred computationally, by protein orthology, from the curated rice pathway; names of forms and residue numbers follow that pathway's proteins.

Parent pathway: Cofactor biosyntheses

Steps in order:

1. Folatepolyglutamate(n)
a folylpolyglutamate(n+1) => L-Glu + a folylpolyglutamate(n)
Compartment: cytosol
Catalyst: Homologues of gamma-glutamyl hydrolase precursor (LOC_OS05G44130.1), gamma-glutamyl-peptidase activity (EC 3.4.19.9)
Where:
  L-Glu = L-glutamate(1-)
  Homologues of gamma-glutamyl hydrolase precursor (LOC_OS05G44130.1) = any of A07p050910.1_BraROA, A02p030610.1_BraROA
Followed by: step 2

2. a folylpolyglutamate(n)+L-glutamate+ATP->a folylpolyglutamate(n+1)+phosphate+ADP
a folylpolyglutamate(n) + L-Glu + ATP => a folylpolyglutamate(n+1) + Pi + ADP
Compartment: cytosol
Catalyst: Homologues of folylpolyglutamate synthetase (LOC_OS10G35940.1), tetrahydrofolylpolyglutamate synthase activity (EC 6.3.2.17)
Where:
  Homologues of folylpolyglutamate synthetase (LOC_OS10G35940.1) = any of A10p037460.1_BraROA, A03p002520.1_BraROA
Followed by: step 1

Members (4): A02p030610.1_BraROA, A03p002520.1_BraROA, A07p050910.1_BraROA, A10p037460.1_BraROA